Organism: Hyalangium minutum. Proteins placed by automatic annotation (unreviewed entries).

Sub-pathway: CO(2) and NH(3) from urea (urease route)
Step 1 of 1: urease (EC 3.5.1.5). Genes: ureC (DB31_3278, A0A085WTY5), DB31_3279 (A0A085WTY6)
  urea + 2 H2O + H(+) = hydrogencarbonate + 2 NH4(+) [RHEA:20557]

Pathway: urea degradation (nitrogen metabolism) in Hyalangium minutum.
